L-isoleucine biosynthesis in Alkalimonas amylolytica

Class: Amino-acid biosynthesis. Proteins placed by automatic annotation (unreviewed entries).

Sub-pathway: 2-oxobutanoate from L-threonine
Step 1 of 1: threonine ammonia-lyase (EC 4.3.1.19). Genes: ilvA (SAMN04488051_105145, A0A1H4DAF0)
  L-threonine = 2-oxobutanoate + NH4(+) [RHEA:22108]

Sub-pathway: L-isoleucine from 2-oxobutanoate
Step 1 of 4: acetolactate synthase (EC 2.2.1.6). Genes: SAMN04488051_105129 (A0A1H4D9D8), SAMN04488051_105130 (A0A1H4D9G0), SAMN04488051_105148 (A0A1H4DA75)
  2 pyruvate + H(+) = (2S)-2-acetolactate + CO2 [RHEA:25249]
Step 2 of 4: ketol-acid reductoisomerase (NADP(+)) (EC 1.1.1.86); ketol-acid reductoisomerase [NAD(P)(+)] (EC 1.1.1.383). Genes: ilvC (SAMN04488051_101607, A0A1H3YAI9)
  (2R)-2,3-dihydroxy-3-methylbutanoate + NADP(+) = (2S)-2-acetolactate + NADPH + H(+) [RHEA:22068]
  (2R,3R)-2,3-dihydroxy-3-methylpentanoate + NADP(+) = (S)-2-ethyl-2-hydroxy-3-oxobutanoate + NADPH + H(+) [RHEA:13493]
Step 3 of 4: dihydroxy-acid dehydratase (EC 4.2.1.9). Genes: ilvD (SAMN04488051_105146, A0A1H4D9T3)
  (2R,3R)-2,3-dihydroxy-3-methylpentanoate = (S)-3-methyl-2-oxopentanoate + H2O [RHEA:27694]
  (2R)-2,3-dihydroxy-3-methylbutanoate = 3-methyl-2-oxobutanoate + H2O [RHEA:24809]
Step 4 of 4: branched-chain-amino-acid transaminase (EC 2.6.1.42). Genes: SAMN04488051_11329 (A0A1H4FV17)
  L-valine + 2-oxoglutarate = 3-methyl-2-oxobutanoate + L-glutamate [RHEA:24813]
  L-leucine + 2-oxoglutarate = 4-methyl-2-oxopentanoate + L-glutamate [RHEA:18321]
  L-isoleucine + 2-oxoglutarate = (S)-3-methyl-2-oxopentanoate + L-glutamate [RHEA:24801]
